Galactose metabolism in Intrasporangium chromatireducens Q5-1

Class: Carbohydrate metabolism. Proteins placed by automatic annotation (unreviewed entries).

Member: UDP-glucose--hexose-1-phosphate uridylyltransferase (EC 2.7.7.12). Genes: N864_09350 (W9GQZ5)
  alpha-D-galactose 1-phosphate + UDP-alpha-D-glucose = alpha-D-glucose 1-phosphate + UDP-alpha-D-galactose [RHEA:13989]
Member: UDP-glucose 4-epimerase (EC 5.1.3.2). Genes: N864_04285 (W9GRT5)
  UDP-alpha-D-glucose = UDP-alpha-D-galactose [RHEA:22168]
